# Photosynthesis > photophosphorylation > cytochrome b6/f complex > Rieske iron-sulfur component PetC

Organism: Setaria italica
Source: MapMan bin assignment (PLAZA 5.0)

Genes assigned to this bin (1):
- Seita.1G016500

Identifier: 1.1.2.3
Parent bin: Photosynthesis > photophosphorylation > cytochrome b6/f complex
